Pathway: Primary bile acid biosynthesis - Pygoscelis adeliae (Adelie penguin)
KEGG pathway padl00120
Organism: Pygoscelis adeliae (Adelie penguin) (Eukaryotes > Animals > Birds > other Neoaves)
Projected from a reference pathway through KEGG orthologs, so not all of it need apply to this organism.
Only part of this genome's gene assignments is listed here.
Class: Metabolism > Lipid metabolism

[beta-Oxidation, peroxisome, tri/dihydroxycholestanoyl-CoA => choloyl/chenodeoxycholoyl-CoA (module M00862, complete in this genome)]
Step 1: (25S)-3alpha,7alpha,12alpha-Trihydroxy-5beta-cholestan-26-oyl-CoA => (24E)-3alpha,7alpha,12alpha-Trihydroxy-5beta-cholest-24-enoyl-CoA. (25S)-3alpha,7alpha,12alpha-Trihydroxy-5beta-cholestan-26-oyl-CoA + Acceptor <=> (24E)-3alpha,7alpha,12alpha-Trihydroxy-5beta-cholest-24-enoyl-CoA + Reduced acceptor (R08735, EC 1.17.99.3). Catalysed by 3alpha,7alpha,12alpha-trihydroxy-5beta-cholestanoyl-CoA 24-hydroxylase: ACOX2 (103918901).
Step 2: (24E)-3alpha,7alpha,12alpha-Trihydroxy-5beta-cholest-24-enoyl-CoA => (24R,25R)-3alpha,7alpha,12alpha,24-Tetrahydroxy-5beta-cholestanoyl-CoA. (24R,25R)-3alpha,7alpha,12alpha,24-Tetrahydroxy-5beta-cholestanoyl-CoA <=> (24E)-3alpha,7alpha,12alpha-Trihydroxy-5beta-cholest-24-enoyl-CoA + H2O (R04813, EC 4.2.1.107). Catalysed by (3R)-3-hydroxyacyl-CoA dehydrogenase / 3a,7a,12a-trihydroxy-5b-cholest-24-enoyl-CoA hydratase / enoyl-CoA hydratase 2: HSD17B4 (103912347).
Step 3: (24R,25R)-3alpha,7alpha,12alpha,24-Tetrahydroxy-5beta-cholestanoyl-CoA => 3alpha,7alpha,12alpha-Trihydroxy-5beta-24-oxocholestanoyl-CoA. (24R,25R)-3alpha,7alpha,12alpha,24-Tetrahydroxy-5beta-cholestanoyl-CoA + NAD+ <=> 3alpha,7alpha,12alpha-Trihydroxy-5beta-24-oxocholestanoyl-CoA + NADH + H+ (R04812, EC 1.1.1.-). Catalysed by (3R)-3-hydroxyacyl-CoA dehydrogenase / 3a,7a,12a-trihydroxy-5b-cholest-24-enoyl-CoA hydratase / enoyl-CoA hydratase 2: HSD17B4.
Step 4: 3alpha,7alpha,12alpha-Trihydroxy-5beta-24-oxocholestanoyl-CoA => Choloyl-CoA. Propanoyl-CoA + Choloyl-CoA <=> CoA + 3alpha,7alpha,12alpha-Trihydroxy-5beta-24-oxocholestanoyl-CoA (R03719, EC 2.3.1.176). Catalysed by sterol carrier protein 2: SCP2 (103913664).
Step 5: New starting compound: (25S)-3alpha,7alpha-Dihydroxy-5beta-cholestanoyl-CoA => (24E)-3alpha,7alpha-Dihydroxy-5beta-cholest-24-enoyl-CoA. (25S)-3alpha,7alpha-Dihydroxy-5beta-cholestanoyl-CoA + Acceptor <=> (24E)-3alpha,7alpha-Dihydroxy-5beta-cholest-24-enoyl-CoA + Reduced acceptor (R08740, EC 1.17.99.3). Catalysed by 3alpha,7alpha,12alpha-trihydroxy-5beta-cholestanoyl-CoA 24-hydroxylase: ACOX2.
Step 6: (24E)-3alpha,7alpha-Dihydroxy-5beta-cholest-24-enoyl-CoA => (24R,25R)-3alpha,7alpha,24-Trihydroxy-5beta-cholestanoyl-CoA. (24E)-3alpha,7alpha-Dihydroxy-5beta-cholest-24-enoyl-CoA + H2O <=> (24R,25R)-3alpha,7alpha,24-Trihydroxy-5beta-cholestanoyl-CoA (R04809, EC 4.2.1.107). Catalysed by (3R)-3-hydroxyacyl-CoA dehydrogenase / 3a,7a,12a-trihydroxy-5b-cholest-24-enoyl-CoA hydratase / enoyl-CoA hydratase 2: HSD17B4.
Step 7: (24R,25R)-3alpha,7alpha,24-Trihydroxy-5beta-cholestanoyl-CoA => 3alpha,7alpha-Dihydroxy-5beta-24-oxocholestanoyl-CoA. (24R,25R)-3alpha,7alpha,24-Trihydroxy-5beta-cholestanoyl-CoA + NAD+ <=> 3alpha,7alpha-Dihydroxy-5beta-24-oxocholestanoyl-CoA + NADH + H+ (R04810, EC 1.1.1.-). Catalysed by (3R)-3-hydroxyacyl-CoA dehydrogenase / 3a,7a,12a-trihydroxy-5b-cholest-24-enoyl-CoA hydratase / enoyl-CoA hydratase 2: HSD17B4.
Step 8: 3alpha,7alpha-Dihydroxy-5beta-24-oxocholestanoyl-CoA => Chenodeoxycholoyl-CoA. Propanoyl-CoA + Chenodeoxycholoyl-CoA <=> CoA + 3alpha,7alpha-Dihydroxy-5beta-24-oxocholestanoyl-CoA (R04811, EC 2.3.1.176). Catalysed by sterol carrier protein 2: SCP2.

[Bile acid biosynthesis, cholesterol => cholate/chenodeoxycholate (module M00104, partly present)]
Step 1: Cholesterol => 7alpha-Hydroxycholesterol. Cholesterol + Oxygen + [Reduced NADPH---hemoprotein reductase] <=> 7alpha-Hydroxycholesterol + [Oxidized NADPH---hemoprotein reductase] + H2O (R01463, EC 1.14.14.23). Catalysed by cholesterol 7alpha-monooxygenase: 103923674.
Step 2: 7alpha-Hydroxycholesterol => 7alpha-Hydroxycholest-4-en-3-one. 7alpha-Hydroxycholesterol + NAD+ <=> 7alpha-Hydroxycholest-4-en-3-one + NADH + H+ (R04263, EC 1.1.1.181). Catalysed by cholest-5-ene-3beta,7alpha-diol 3beta-dehydrogenase: 103912915.
Step 3: 7alpha-Hydroxycholest-4-en-3-one => 4-Cholesten-7alpha,12alpha-diol-3-one. 7alpha-Hydroxycholest-4-en-3-one + [Reduced NADPH---hemoprotein reductase] + Oxygen <=> 4-Cholesten-7alpha,12alpha-diol-3-one + [Oxidized NADPH---hemoprotein reductase] + H2O (R04826, EC 1.14.14.139). Catalysed by sterol 12-alpha-hydroxylase: 103924714.
Step 4: 4-Cholesten-7alpha,12alpha-diol-3-one => 7alpha,12alpha-Dihydroxy-5beta-cholestan-3-one. 7alpha,12alpha-Dihydroxy-5beta-cholestan-3-one + NADP+ <=> 4-Cholesten-7alpha,12alpha-diol-3-one + NADPH + H+ (R04823, EC 1.3.1.3). Catalysed by 3-oxo-5-beta-steroid 4-dehydrogenase: AKR1D1 (103924517).
Step 5: 7alpha,12alpha-Dihydroxy-5beta-cholestan-3-one => 3alpha,7alpha,12alpha-Trihydroxy-5beta-cholestane. Reaction R04824 or R04825.
Step 6: 3alpha,7alpha,12alpha-Trihydroxy-5beta-cholestane => 3alpha,7alpha,12alpha,26-Tetrahydroxy-5beta-cholestane. 3alpha,7alpha,12alpha-Trihydroxy-5beta-cholestane + Oxygen + 2 H+ + 2 Reduced adrenal ferredoxin <=> 3alpha,7alpha,12alpha,26-Tetrahydroxy-5beta-cholestane + H2O + 2 Oxidized adrenal ferredoxin (R04807, EC 1.14.15.15). Catalysed by cholestanetriol 26-monooxygenase: 103917680.
Step 7: 3alpha,7alpha,12alpha,26-Tetrahydroxy-5beta-cholestane <=> 3alpha,7alpha,12alpha-Trihydroxy-5beta-cholestan-26-al (R08759, EC 1.14.15.15). Catalysed by cholestanetriol 26-monooxygenase: 103917680.
Step 8: 3alpha,7alpha,12alpha-Trihydroxy-5beta-cholestan-26-al => 3alpha,7alpha,12alpha-Trihydroxy-5beta-cholestanoate. 3alpha,7alpha,12alpha-Trihydroxy-5beta-cholestan-26-al + Oxygen + 2 H+ + 2 Reduced adrenal ferredoxin <=> 3alpha,7alpha,12alpha-Trihydroxy-5beta-cholestanoate + H2O + 2 Oxidized adrenal ferredoxin (R08761, EC 1.14.15.15). Catalysed by cholestanetriol 26-monooxygenase: 103917680.
Step 9: 3alpha,7alpha,12alpha-Trihydroxy-5beta-cholestanoate => (25R)-3alpha,7alpha,12alpha-Trihydroxy-5beta-cholestan-26-oyl-CoA. Reaction R08733.
Step 10: (25R)-3alpha,7alpha,12alpha-Trihydroxy-5beta-cholestan-26-oyl-CoA <=> (25S)-3alpha,7alpha,12alpha-Trihydroxy-5beta-cholestan-26-oyl-CoA (R08734, EC 5.1.99.4). Catalysed by alpha-methylacyl-CoA racemase: AMACR (103912209).
Step 11: (25S)-3alpha,7alpha,12alpha-Trihydroxy-5beta-cholestan-26-oyl-CoA => (24E)-3alpha,7alpha,12alpha-Trihydroxy-5beta-cholest-24-enoyl-CoA. Reaction R08735 (ACOX2), as in step 1 of module M00862.
Step 12: (24E)-3alpha,7alpha,12alpha-Trihydroxy-5beta-cholest-24-enoyl-CoA => (24R,25R)-3alpha,7alpha,12alpha,24-Tetrahydroxy-5beta-cholestanoyl-CoA. Reaction R04813 (HSD17B4), as in step 2 of module M00862.
Step 13: (24R,25R)-3alpha,7alpha,12alpha,24-Tetrahydroxy-5beta-cholestanoyl-CoA => 3alpha,7alpha,12alpha-Trihydroxy-5beta-24-oxocholestanoyl-CoA. Reaction R04812 (HSD17B4), as in step 3 of module M00862.
Step 14: 3alpha,7alpha,12alpha-Trihydroxy-5beta-24-oxocholestanoyl-CoA => Choloyl-CoA. Reaction R03719 (SCP2), as in step 4 of module M00862.
Step 15: Choloyl-CoA => Cholic acid. Choloyl-CoA + H2O <=> Cholic acid + CoA (R07296, EC 3.1.2.27). Catalysed by acyl-CoA thioesterase 8: ACOT8 (103916207).
Step 16: From the product of step 2: 7alpha-Hydroxycholest-4-en-3-one => 7alpha-Hydroxy-5beta-cholestan-3-one. 7alpha-Hydroxy-5beta-cholestan-3-one + NADP+ <=> 7alpha-Hydroxycholest-4-en-3-one + NADPH + H+ (R04817, EC 1.3.1.3). Catalysed by 3-oxo-5-beta-steroid 4-dehydrogenase: AKR1D1.
Step 17: 7alpha-Hydroxy-5beta-cholestan-3-one => 3alpha,7alpha-Dihydroxy-5beta-cholestane. Reaction R04818 or R04819.
Step 18: 3alpha,7alpha-Dihydroxy-5beta-cholestane => 3alpha,7alpha,26-Trihydroxy-5beta-cholestane. 3alpha,7alpha-Dihydroxy-5beta-cholestane + Oxygen + 2 H+ + 2 Reduced adrenal ferredoxin <=> 3alpha,7alpha,26-Trihydroxy-5beta-cholestane + H2O + 2 Oxidized adrenal ferredoxin (R04806, EC 1.14.15.15). Catalysed by cholestanetriol 26-monooxygenase: 103917680.
Step 19: 3alpha,7alpha,26-Trihydroxy-5beta-cholestane <=> 3alpha,7alpha-Dihydroxy-5beta-cholestan-26-al (R08758, EC 1.14.15.15). Catalysed by cholestanetriol 26-monooxygenase: 103917680.
Step 20: 3alpha,7alpha-Dihydroxy-5beta-cholestan-26-al => 3alpha,7alpha-Dihydroxy-5beta-cholestanate. 3alpha,7alpha-Dihydroxy-5beta-cholestan-26-al + Oxygen + 2 H+ + 2 Reduced adrenal ferredoxin <=> 3alpha,7alpha-Dihydroxy-5beta-cholestanate + H2O + 2 Oxidized adrenal ferredoxin (R08760, EC 1.14.15.15). Catalysed by cholestanetriol 26-monooxygenase: 103917680.
Step 21: 3alpha,7alpha-Dihydroxy-5beta-cholestanate => (25R)-3alpha,7alpha-Dihydroxy-5beta-cholestanoyl-CoA. Reaction R08738.
Step 22: (25R)-3alpha,7alpha-Dihydroxy-5beta-cholestanoyl-CoA <=> (25S)-3alpha,7alpha-Dihydroxy-5beta-cholestanoyl-CoA (R08739, EC 5.1.99.4). Catalysed by alpha-methylacyl-CoA racemase: AMACR.
Step 23: (25S)-3alpha,7alpha-Dihydroxy-5beta-cholestanoyl-CoA => (24E)-3alpha,7alpha-Dihydroxy-5beta-cholest-24-enoyl-CoA. Reaction R08740 (ACOX2), as in step 5 of module M00862.
Step 24: (24E)-3alpha,7alpha-Dihydroxy-5beta-cholest-24-enoyl-CoA => (24R,25R)-3alpha,7alpha,24-Trihydroxy-5beta-cholestanoyl-CoA. Reaction R04809 (HSD17B4), as in step 6 of module M00862.
Step 25: (24R,25R)-3alpha,7alpha,24-Trihydroxy-5beta-cholestanoyl-CoA => 3alpha,7alpha-Dihydroxy-5beta-24-oxocholestanoyl-CoA. Reaction R04810 (HSD17B4), as in step 7 of module M00862.
Step 26: 3alpha,7alpha-Dihydroxy-5beta-24-oxocholestanoyl-CoA => Chenodeoxycholoyl-CoA. Reaction R04811 (SCP2), as in step 8 of module M00862.
Step 27: Chenodeoxycholoyl-CoA => Chenodeoxycholate. Chenodeoxycholate + CoA <=> Chenodeoxycholoyl-CoA + H2O (R03974, EC 3.1.2.27). Catalysed by acyl-CoA thioesterase 8: ACOT8.

[Further reactions]
- Cholesterol => Cerebrosterol. Cholesterol + [Reduced NADPH---hemoprotein reductase] + Oxygen <=> Cerebrosterol + [Oxidized NADPH---hemoprotein reductase] + H2O (R07207, EC 1.14.14.25). Catalysed by cholesterol 24-hydroxylase: 103920698.
- Cerebrosterol => (24S)-Cholest-5-ene-3beta,7alpha,24-triol. Cerebrosterol + [Reduced NADPH---hemoprotein reductase] + Oxygen <=> (24S)-Cholest-5-ene-3beta,7alpha,24-triol + [Oxidized NADPH---hemoprotein reductase] + H2O (R07208, EC 1.14.14.26). Catalysed by 24-hydroxycholesterol 7alpha-hydroxylase: 103913205.
- (24S)-Cholest-5-ene-3beta,7alpha,24-triol => 7alpha,24-Dihydroxy-4-cholesten-3-one. (24S)-Cholest-5-ene-3beta,7alpha,24-triol + NAD+ <=> 7alpha,24-Dihydroxy-4-cholesten-3-one + NADH + H+ (R08721, EC 1.1.1.181). Catalysed by cholest-5-ene-3beta,7alpha-diol 3beta-dehydrogenase: 103912915.
- Cholesterol => 25-Hydroxycholesterol. Cholesterol + Reduced acceptor + Oxygen <=> 25-Hydroxycholesterol + Acceptor + H2O (R07218, EC 1.14.99.38). Catalysed by cholesterol 25-hydroxylase: CH25H (103913652).
- 25-Hydroxycholesterol => Cholest-5-ene-3beta,7alpha,25-triol. 25-Hydroxycholesterol + [Reduced NADPH---hemoprotein reductase] + Oxygen <=> Cholest-5-ene-3beta,7alpha,25-triol + [Oxidized NADPH---hemoprotein reductase] + H2O (R07209, EC 1.14.14.29). Catalysed by 25/26-hydroxycholesterol 7alpha-hydroxylase: 103923796.
- Cholest-5-ene-3beta,7alpha,25-triol => 7alpha,25-Dihydroxy-4-cholesten-3-one. Cholest-5-ene-3beta,7alpha,25-triol + NAD+ <=> 7alpha,25-Dihydroxy-4-cholesten-3-one + NADH + H+ (R08723, EC 1.1.1.181). Catalysed by cholest-5-ene-3beta,7alpha-diol 3beta-dehydrogenase: 103912915.
- Cholesterol => Cholest-5-ene-3beta,26-diol. Cholesterol + Oxygen + 2 H+ + 2 Reduced adrenal ferredoxin <=> Cholest-5-ene-3beta,26-diol + H2O + 2 Oxidized adrenal ferredoxin (R08505, EC 1.14.15.15). Catalysed by cholestanetriol 26-monooxygenase: 103917680.
- Cholest-5-ene-3beta,26-diol => 7alpha,27-Dihydroxycholesterol. Cholest-5-ene-3beta,26-diol + [Reduced NADPH---hemoprotein reductase] + Oxygen <=> 7alpha,27-Dihydroxycholesterol + [Oxidized NADPH---hemoprotein reductase] + H2O (R07372, EC 1.14.14.23, 1.14.14.29). Catalysed by cholesterol 7alpha-monooxygenase: 103923674; 25/26-hydroxycholesterol 7alpha-hydroxylase: 103923796.
- 7alpha,27-Dihydroxycholesterol => 7alpha,26-Dihydroxy-4-cholesten-3-one. 7alpha,27-Dihydroxycholesterol + NAD+ <=> 7alpha,26-Dihydroxy-4-cholesten-3-one + NADH + H+ (R08724, EC 1.1.1.181). Catalysed by cholest-5-ene-3beta,7alpha-diol 3beta-dehydrogenase: 103912915.
- 3beta-Hydroxy-5-cholestenoate => 3beta,7alpha-Dihydroxy-5-cholestenoate. 3beta-Hydroxy-5-cholestenoate + Oxygen + NADPH + H+ <=> 3beta,7alpha-Dihydroxy-5-cholestenoate + NADP+ + H2O (R08727, EC 1.14.14.29). Catalysed by 25/26-hydroxycholesterol 7alpha-hydroxylase: 103923796.
- 3beta,7alpha-Dihydroxy-5-cholestenoate => 7alpha-Hydroxy-3-oxo-4-cholestenoate. 3beta,7alpha-Dihydroxy-5-cholestenoate + NAD+ <=> 7alpha-Hydroxy-3-oxo-4-cholestenoate + NADH + H+ (R08728, EC 1.1.1.181). Catalysed by cholest-5-ene-3beta,7alpha-diol 3beta-dehydrogenase: 103912915.
- 3alpha,7alpha-Dihydroxy-5beta-cholestane => 3alpha,7alpha,12alpha-Trihydroxy-5beta-cholestane. 3alpha,7alpha-Dihydroxy-5beta-cholestane + [Reduced NADPH---hemoprotein reductase] + Oxygen <=> 3alpha,7alpha,12alpha-Trihydroxy-5beta-cholestane + [Oxidized NADPH---hemoprotein reductase] + H2O (R07204, EC 1.14.14.139). Catalysed by sterol 12-alpha-hydroxylase: 103924714.

[Modules complete in this genome]
- beta-Oxidation, peroxisome, tri/dihydroxycholestanoyl-CoA => choloyl/chenodeoxycholoyl-CoA (M00862)
